Arginine biosynthesis - Streptomyces graminofaciens
KEGG pathway sgrf00220
Organism: Streptomyces graminofaciens (Prokaryotes > Bacteria > Actinomycetota > Streptomyces)
Genes are placed on KEGG's reference pathway by orthology. The organism may not use every step.
Class: Metabolism > Amino acid metabolism

Ornithine biosynthesis, glutamate => ornithine (module M00028, complete in this genome):
1. L-Glutamate => N-Acetyl-L-glutamate. Acetyl-CoA + L-Glutamate <=> CoA + N-Acetyl-L-glutamate (R00259, EC 2.3.1.1). Catalysed by amino-acid N-acetyltransferase: SGFS_068860; glutamate N-acetyltransferase / amino-acid N-acetyltransferase: SGFS_092100; N-acetylglutamate synthase: SGFS_044830.
2. N-Acetyl-L-glutamate => N-Acetyl-L-glutamate 5-phosphate. ATP + N-Acetyl-L-glutamate <=> ADP + N-Acetyl-L-glutamate 5-phosphate (R02649, EC 2.7.2.8). Catalysed by acetylglutamate kinase: SGFS_092110.
3. N-Acetyl-L-glutamate 5-phosphate => N-Acetyl-L-glutamate 5-semialdehyde. N-Acetyl-L-glutamate 5-semialdehyde + Orthophosphate + NADP+ <=> N-Acetyl-L-glutamate 5-phosphate + NADPH + H+ (R03443, EC 1.2.1.38). Catalysed by N-acetyl-gamma-glutamyl-phosphate reductase: SGFS_092090.
4. N-Acetyl-L-glutamate 5-semialdehyde => N-Acetylornithine. N-Acetylornithine + 2-Oxoglutarate <=> N-Acetyl-L-glutamate 5-semialdehyde + L-Glutamate (R02283, EC 2.6.1.11). Catalysed by acetylornithine/N-succinyldiaminopimelate aminotransferase: SGFS_092120.
5. N-Acetylornithine <=> L-Ornithine. N-Acetylornithine + L-Glutamate <=> L-Ornithine + N-Acetyl-L-glutamate (R02282, EC 2.3.1.35). Catalysed by glutamate N-acetyltransferase / amino-acid N-acetyltransferase: SGFS_092100.

Ornithine-ammonia cycle (module M00978, complete in this genome):
1. Ammonia => L-Glutamine. ATP + L-Glutamate + Ammonia <=> ADP + Orthophosphate + L-Glutamine (R00253, EC 6.3.1.2). Catalysed by glutamine synthetase: SGFS_091710, SGFS_019400, SGFS_101440, SGFS_083230, SGFS_083630, SGFS_083810.
2. L-Glutamine => Carbamoyl phosphate. 2 ATP + L-Glutamine + HCO3- + H2O <=> 2 ADP + Orthophosphate + L-Glutamate + Carbamoyl phosphate (R00575, EC 6.3.5.5). Catalysed by carbamoyl-phosphate synthase large subunit: SGFS_093140; carbamoyl-phosphate synthase small subunit: SGFS_093130.
3. Carbamoyl phosphate => L-Citrulline. Carbamoyl phosphate + L-Ornithine <=> Orthophosphate + L-Citrulline (R01398, EC 2.1.3.3). Catalysed by ornithine carbamoyltransferase: SGFS_034960.
4. L-Citrulline => N-(L-Arginino)succinate. ATP + L-Citrulline + L-Aspartate <=> AMP + Diphosphate + N-(L-Arginino)succinate (R01954, EC 6.3.4.5). Catalysed by argininosuccinate synthase: SGFS_092200, SGFS_049000.
5. N-(L-Arginino)succinate => L-Arginine. N-(L-Arginino)succinate <=> Fumarate + L-Arginine (R01086, EC 4.3.2.1). Catalysed by argininosuccinate lyase: SGFS_092210.
6. L-Arginine => CO2 + Ammonia. L-Arginine + 2 H2O <=> L-Ornithine + CO2 + 2 Ammonia (R13308, EC 3.5.3.27). Catalysed by arginine dihydrolase: SGFS_095610.

Further reactions:
L-Glutamate <=> Ammonia. L-Glutamate + NAD+ + H2O <=> 2-Oxoglutarate + Ammonia + NADH + H+ (R00243, EC 1.4.1.2, 1.4.1.3). Catalysed by glutamate dehydrogenase (NAD(P)+): SGFS_026470; glutamate dehydrogenase: SGFS_049490.
L-Glutamate <=> Ammonia. L-Glutamate + NADP+ + H2O <=> 2-Oxoglutarate + Ammonia + NADPH + H+ (R00248, EC 1.4.1.3). Catalysed by glutamate dehydrogenase (NAD(P)+): SGFS_026470.
L-Arginine <=> L-Citrulline. L-Arginine + H2O <=> L-Citrulline + Ammonia (R00552, EC 3.5.3.6). Catalysed by arginine deiminase: SGFS_034970.
L-Glutamine => Ammonia. L-Glutamine + H2O <=> L-Glutamate + Ammonia (R00256, EC 3.5.1.2). Catalysed by glutaminase: SGFS_012300; phosphoribosylformylglycinamidine synthase subunit PurQ / glutaminase: SGFS_057800.
Urea <=> Urea-1-carboxylate. ATP + Urea + HCO3- <=> ADP + Orthophosphate + Urea-1-carboxylate (R00774, EC 6.3.4.6). Catalysed by urea/guanidine carboxylase: SGFS_091440.
Urea-1-carboxylate => CO2. Urea-1-carboxylate + H2O <=> 2 CO2 + 2 Ammonia (R00005, EC 3.5.1.54). Catalysed by allophanate hydrolase: SGFS_091430.
Urea => Ammonia + HCO3-. Urea + 2 H2O <=> HCO3- + 2 Ammonia (R13420, EC 3.5.1.5). Catalysed by urease subunit alpha: SGFS_095530; urease subunit beta: SGFS_095520; urease subunit gamma: SGFS_095510.
2-Oxoglutarate => L-Glutamate. L-Alanine + 2-Oxoglutarate <=> Pyruvate + L-Glutamate (R00258, EC 2.6.1.2). Catalysed by alanine-synthesizing transaminase: SGFS_031460, SGFS_046130.
2-Oxoglutarate => L-Glutamate. L-Aspartate + 2-Oxoglutarate <=> Oxaloacetate + L-Glutamate (R00355, EC 2.6.1.1). Catalysed by aspartate aminotransferase: SGFS_037360, SGFS_071740.

Modules complete in this genome:
Ornithine biosynthesis, glutamate => ornithine (M00028)
Arginine biosynthesis, ornithine => arginine (M00844)
Ornithine-ammonia cycle (M00978)
